Organism: Micromonospora olivasterospora. Proteins placed by automatic annotation (unreviewed entries).

Member: glutathione gamma-glutamate hydrolase (EC 3.4.19.13); gamma-glutamyltransferase (EC 2.3.2.2). Genes: JD77_05100 (A0A562IGK8)
  glutathione + H2O = L-cysteinylglycine + L-glutamate [RHEA:28807]
  an N-terminal (5-L-glutamyl)-[peptide] + an alpha-amino acid = 5-L-glutamyl amino acid + an N-terminal L-alpha-aminoacyl-[peptide] [RHEA:23904]
  an S-substituted glutathione + H2O = an S-substituted L-cysteinylglycine + L-glutamate [RHEA:59468]

Pathway: glutathione metabolism (sulfur metabolism) in Micromonospora olivasterospora.
